# Tryptophan metabolism - Halichoeres trimaculatus (threespot wrasse)
KEGG pathway htc00380
Organism: Halichoeres trimaculatus (threespot wrasse) (Eukaryotes > Animals > Fishes > other Teleostei)
Genes are placed on KEGG's reference pathway by orthology. The organism may not use every step.
Only part of this genome's gene assignments is listed here.
Class: Metabolism > Amino acid metabolism

## Tryptophan metabolism, tryptophan => kynurenine => 2-aminomuconate (module M00038, complete in this genome)
1) L-Tryptophan => L-Formylkynurenine. L-Tryptophan + Oxygen <=> L-Formylkynurenine (R00678, EC 1.13.11.11, 1.13.11.52). Catalysed by tryptophan 2,3-dioxygenase: tdo2a (141793608); indoleamine 2,3-dioxygenase: ido1 (141790511), 141795308.
2) L-Formylkynurenine => L-Kynurenine. Reaction R01959.
3) L-Kynurenine => 3-Hydroxy-L-kynurenine. Reaction R01960.
4) 3-Hydroxy-L-kynurenine => 3-Hydroxyanthranilate. 3-Hydroxy-L-kynurenine + H2O <=> 3-Hydroxyanthranilate + L-Alanine (R02668, EC 3.7.1.3). Catalysed by kynureninase: kynu (141785858).
5) 3-Hydroxyanthranilate => 2-Amino-3-carboxymuconate semialdehyde. 3-Hydroxyanthranilate + Oxygen <=> 2-Amino-3-carboxymuconate semialdehyde (R02665, EC 1.13.11.6). Catalysed by 3-hydroxyanthranilate 3,4-dioxygenase: haao (141794884).
6) 2-Amino-3-carboxymuconate semialdehyde => 2-Aminomuconate semialdehyde. 2-Amino-3-carboxymuconate semialdehyde <=> 2-Aminomuconate semialdehyde + CO2 (R04323, EC 4.1.1.45). Catalysed by aminocarboxymuconate-semialdehyde decarboxylase: acmsd (141808739).
7) 2-Aminomuconate semialdehyde => 2-Aminomuconate. 2-Aminomuconate semialdehyde + NAD+ + H2O <=> 2-Aminomuconate + H+ + NADH (R03889, EC 1.2.1.32). Catalysed by aminomuconate-semialdehyde dehydrogenase: aldh8a1 (141802336).

## Melatonin biosynthesis, animals, tryptophan => serotonin => melatonin (module M00037, complete in this genome)
1) L-Tryptophan => 5-Hydroxy-L-tryptophan. Tetrahydrobiopterin + L-Tryptophan + Oxygen <=> 5-Hydroxy-L-tryptophan + Dihydrobiopterin + H2O (R01814, EC 1.14.16.4). Catalysed by tryptophan 5-monooxygenase: tph2 (141786652), tph1a (141796992).
2) 5-Hydroxy-L-tryptophan => Serotonin. 5-Hydroxy-L-tryptophan <=> Serotonin + CO2 (R02701, EC 4.1.1.28). Catalysed by aromatic-L-amino-acid/L-tryptophan decarboxylase: ddc (141800891).
3) Serotonin => N-Acetylserotonin. Acetyl-CoA + Serotonin <=> CoA + N-Acetylserotonin (R02911, EC 2.3.1.87). Catalysed by arylalkylamine N-acetyltransferase: aanat2 (141809108), 141809587, aanat1 (141809665).
4) N-Acetylserotonin => Melatonin. S-Adenosyl-L-methionine + N-Acetylserotonin <=> S-Adenosyl-L-homocysteine + Melatonin (R03130, EC 2.1.1.4). Catalysed by acetylserotonin O-methyltransferase: asmt2 (141807107), asmt (141808508).

## Further reactions
  L-Tryptophan => Tryptamine. L-Tryptophan <=> Tryptamine + CO2 (R00685, EC 4.1.1.105, 4.1.1.28). Catalysed by aromatic-L-amino-acid/L-tryptophan decarboxylase: ddc.
  3-Hydroxyanthranilate => Cinnavalininate. 2 3-Hydroxyanthranilate + 4 Oxygen <=> Cinnavalininate + 2 Superoxide + 2 Hydrogen peroxide + 2 H+ (R02670, EC 1.11.1.6). Catalysed by catalase: cat (141796569).
  Indole-3-acetaldehyde => Indole-3-acetate. Indole-3-acetaldehyde + NAD+ + H2O <=> Indole-3-acetate + NADH + H+ (R02678, EC 1.2.1.3). Catalysed by aldehyde dehydrogenase family 9 member A1: 141788973, aldh9a1b (141804352); aldehyde dehydrogenase family 7 member A1: aldh7a1 (141788885).
  L-Tryptophan => Indolepyruvate. L-Tryptophan + H2O + Oxygen <=> Indolepyruvate + Ammonia + Hydrogen peroxide (R00677, EC 1.4.3.2). Catalysed by L-amino-acid oxidase: il4i1 (141797834), 141811246.
  L-Formylkynurenine => Formylanthranilate. L-Formylkynurenine + H2O <=> Formylanthranilate + L-Alanine (R03936, EC 3.7.1.3). Catalysed by kynureninase: kynu.
  L-Kynurenine => Anthranilate. L-Kynurenine + H2O <=> Anthranilate + L-Alanine (R00987, EC 3.7.1.3). Catalysed by kynureninase: kynu.
  L-Kynurenine => 4-(2-Aminophenyl)-2,4-dioxobutanoate. L-Kynurenine + 2-Oxoglutarate <=> 4-(2-Aminophenyl)-2,4-dioxobutanoate + L-Glutamate (R01956, EC 2.6.1.7). Catalysed by kynurenine/2-aminoadipate aminotransferase: aadat (141784147).
  3-Hydroxy-L-kynurenine => 4-(2-Amino-3-hydroxyphenyl)-2,4-dioxobutanoate. 3-Hydroxy-L-kynurenine + 2-Oxoglutarate <=> 4-(2-Amino-3-hydroxyphenyl)-2,4-dioxobutanoate + L-Glutamate (R04171, EC 2.6.1.7). Catalysed by kynurenine/2-aminoadipate aminotransferase: aadat.
  3-Hydroxykynurenamine => 4,8-Dihydroxyquinoline. 3-Hydroxykynurenamine + Oxygen <=> 4,8-Dihydroxyquinoline + Ammonia + Hydrogen peroxide (R04907, EC 1.4.3.4). Catalysed by monoamine oxidase: 141805612, maoa (141808564).
  2-Oxoadipate => Glutaryl-CoA. 2-Oxoadipate + CoA + NAD+ <=> Glutaryl-CoA + CO2 + NADH + H+ (R01933, EC 1.2.1.-). Catalysed by dihydrolipoyl dehydrogenase: dld (141796592); 2-oxoglutarate dehydrogenase E2 component (dihydrolipoamide succinyltransferase): 141801494, dlst (141807056); 2-oxoadipate dehydrogenase E1 component: dhtkd1 (141796968).
  Crotonoyl-CoA => (S)-3-Hydroxybutanoyl-CoA. (S)-3-Hydroxybutanoyl-CoA <=> Crotonoyl-CoA + H2O (R03026, EC 4.2.1.17). Catalysed by enoyl-CoA hydratase: echs1 (141795073); enoyl-CoA hydratase / 3-hydroxyacyl-CoA dehydrogenase / 3,2-trans-enoyl-CoA isomerase: ehhadh (141807903); enoyl-CoA hydratase / long-chain 3-hydroxyacyl-CoA dehydrogenase: hadhaa (141801929), hadhab (141806343).
  (S)-3-Hydroxybutanoyl-CoA => Acetoacetyl-CoA. (S)-3-Hydroxybutanoyl-CoA + NAD+ <=> Acetoacetyl-CoA + NADH + H+ (R01975, EC 1.1.1.35). Catalysed by 3-hydroxyacyl-CoA dehydrogenase: hadh (141808242); enoyl-CoA hydratase / 3-hydroxyacyl-CoA dehydrogenase / 3,2-trans-enoyl-CoA isomerase: ehhadh.
  Acetoacetyl-CoA => Acetyl-CoA. 2 Acetyl-CoA <=> CoA + Acetoacetyl-CoA (R00238, EC 2.3.1.9). Catalysed by acetyl-CoA C-acetyltransferase: acat1 (141791311), acat2 (141801852).
  5-Hydroxy-L-tryptophan => 5-Hydroxy-N-formylkynurenine. 5-Hydroxy-L-tryptophan + Oxygen <=> 5-Hydroxy-N-formylkynurenine (R02702, EC 1.13.11.52). Catalysed by indoleamine 2,3-dioxygenase: ido1, 141795308.
  5-Hydroxykynurenine => 5-Hydroxykynurenamine. 5-Hydroxykynurenamine + CO2 <=> 5-Hydroxykynurenine (R04909, EC 4.1.1.28). Catalysed by aromatic-L-amino-acid/L-tryptophan decarboxylase: ddc.
  5-Hydroxykynurenamine => 4,6-Dihydroxyquinoline. 5-Hydroxykynurenamine + H2O + Oxygen <=> 4,6-Dihydroxyquinoline + Ammonia + Hydrogen peroxide + H2O (R04908, EC 1.4.3.4). Catalysed by monoamine oxidase: 141805612, maoa.
  Serotonin => 5-Hydroxyindoleacetaldehyde. Serotonin + H2O + Oxygen <=> 5-Hydroxyindoleacetaldehyde + Ammonia + Hydrogen peroxide (R02908, EC 1.4.3.4). Catalysed by monoamine oxidase: 141805612, maoa.
  5-Hydroxyindoleacetaldehyde => 5-Hydroxyindoleacetate. 5-Hydroxyindoleacetaldehyde + NAD+ + H2O <=> 5-Hydroxyindoleacetate + H+ + NADH (R04903, EC 1.2.1.3). Catalysed by aldehyde dehydrogenase family 9 member A1: 141788973, aldh9a1b; aldehyde dehydrogenase family 7 member A1: aldh7a1.
  5-Hydroxyindoleacetate => 5-Methoxyindoleacetate. S-Adenosyl-L-methionine + 5-Hydroxyindoleacetate <=> S-Adenosyl-L-homocysteine + 5-Methoxyindoleacetate (R04905, EC 2.1.1.4). Catalysed by acetylserotonin O-methyltransferase: asmt2, asmt.
  5-Hydroxyindoleacetaldehyde => 5-Hydroxyindoleacetate. 5-Hydroxyindoleacetaldehyde + Oxygen + H2O <=> 5-Hydroxyindoleacetate + Hydrogen peroxide (R04904, EC 1.2.3.1). Catalysed by aldehyde oxidase: aox6 (141785827), aox5 (141785828).
  Serotonin => Formyl-5-hydroxykynurenamine. Serotonin + Oxygen <=> Formyl-5-hydroxykynurenamine (R02909, EC 1.13.11.52). Catalysed by indoleamine 2,3-dioxygenase: ido1, 141795308.
  Melatonin => Formyl-N-acetyl-5-methoxykynurenamine. Melatonin + Oxygen <=> Formyl-N-acetyl-5-methoxykynurenamine (R03628, EC 1.13.11.52). Catalysed by indoleamine 2,3-dioxygenase: ido1, 141795308.
  Melatonin => 6-Hydroxymelatonin. Melatonin + [Reduced NADPH---hemoprotein reductase] + Oxygen <=> 6-Hydroxymelatonin + [Oxidized NADPH---hemoprotein reductase] + H2O (R03629, EC 1.14.14.1). Catalysed by cytochrome P450 family 1 subfamily B1: cyp1b1 (141795067).
  Tryptamine => Indole-3-acetaldehyde. Tryptamine + H2O + Oxygen <=> Indole-3-acetaldehyde + Ammonia + Hydrogen peroxide (R02173, EC 1.4.3.22, 1.4.3.4). Catalysed by monoamine oxidase: 141805612, maoa; diamine oxidase: aoc1 (141807708).

## Modules complete in this genome
  Melatonin biosynthesis, animals, tryptophan => serotonin => melatonin (M00037)
  Tryptophan metabolism, tryptophan => kynurenine => 2-aminomuconate (M00038)
  NAD biosynthesis, tryptophan => quinolinate => NAD (M00912)
